Organism: Anthoceros agrestis
Source: MapMan bin assignment (PLAZA 5.0)

Genes assigned to this bin (1):
- AagrBONN_evm.TU.Sc2ySwM_368.3308

MapMan bin: Protein homeostasis > ubiquitin-proteasome system > ubiquitin-fold protein conjugation > ubiquitin conjugation (ubiquitylation) > ubiquitin-ligase E3 activities > RING-domain E3 ligase activities > RING-H2-class ligase activities > CTL-subclass ligase
Identifier: 19.2.2.1.4.3.3.3
Parent bin: Protein homeostasis > ubiquitin-proteasome system > ubiquitin-fold protein conjugation > ubiquitin conjugation (ubiquitylation) > ubiquitin-ligase E3 activities > RING-domain E3 ligase activities > RING-H2-class ligase activities
